RNA processing > organelle machinery > RNA modification > rRNA methylation > rRNA methyltransferase (CMAL)
Triticum turgidum, MapMan bin assignment (PLAZA 5.0)

Identifier: 16.11.3.2.1
Parent bin: RNA processing > organelle machinery > RNA modification > rRNA methylation

Genes assigned to this bin (2):
- TRITD6Bv1G045170
- TRITD6Av1G032100
